Pathway: Bacterial chemotaxis - Sellimonas caecigallum
KEGG pathway scag02030
Organism: Sellimonas caecigallum (Prokaryotes > Bacteria > Clostridia > Sellimonas)
Genes are placed on KEGG's reference pathway by orthology. The organism may not use every step.
Only part of this genome's gene assignments is listed here.
Class: Cellular Processes > Cell motility

Interactions and regulation (reference wiring, genes placed by orthology):
Key: -> activation, -| inhibition, => induced expression, =| repressed expression, --- binding, -+- dissociation, ..> indirect effect, -/- lost interaction, ... state change.
D-Ribose -> ACI3DM_07380 [rbsB]

Genes:
ACI3DM_07380: substrate-binding domain-containing protein [K10439]
